# Selenocompound metabolism - Microbacter sp. GSS18
KEGG pathway mica00450
Organism: Microbacter sp. GSS18 (Prokaryotes > Bacteria > Bacteroidota > Microbacter)
The steps and any description are KEGG's general ones. This genome's genes are matched to them by orthology.
Class: Metabolism > Metabolism of other amino acids

Reactions:
L-Selenocysteine => L-Alanine + Hydrogen selenide. L-Selenocysteine + Reduced acceptor <=> Hydrogen selenide + L-Alanine + Acceptor (R03599, EC 4.4.1.16). Catalysed by cysteine desulfurase / selenocysteine lyase: P0L94_14610.
Selenate => Adenylyl selenate. ATP + Selenate <=> Diphosphate + Adenylyl selenate (R04929, EC 2.7.7.4). Catalysed by sulfate adenylyltransferase subunit 1: cysN (P0L94_08950); sulfate adenylyltransferase subunit 2: cysD (P0L94_08945).
L-Selenocystathionine => Selenohomocysteine. L-Selenocystathionine + H2O <=> Selenohomocysteine + Ammonia + Pyruvate (R04941, EC 4.4.1.13). Catalysed by cysteine-S-conjugate beta-lyase: P0L94_05760.
Selenohomocysteine => L-Selenomethionine. Selenohomocysteine + 5-Methyltetrahydropteroyltri-L-glutamate <=> L-Selenomethionine + Tetrahydropteroyltri-L-glutamate (R09365, EC 2.1.1.14). Catalysed by 5-methyltetrahydropteroyltriglutamate--homocysteine methyltransferase: P0L94_11735.
L-Selenomethionine => Methaneselenol. L-Selenomethionine + H2O <=> Methaneselenol + Ammonia + 2-Oxobutanoate (R04770, EC 4.4.1.11). Catalysed by methionine-gamma-lyase: P0L94_15355.
L-Selenomethionine => Selenomethionyl-tRNA(Met). ATP + L-Selenomethionine + tRNA(Met) <=> AMP + Diphosphate + Selenomethionyl-tRNA(Met) (R04773, EC 6.1.1.10). Catalysed by methionyl-tRNA synthetase: metG (P0L94_02195).
Selenate => Selenite. Selenite + H2O + Ferricytochrome c <=> Selenate + Ferrocytochrome c (R07229, EC 1.97.1.9). Catalysed by putative selenate reductase molybdopterin-binding subunit: P0L94_14760.
Selenite => Hydrogen selenide. Hydrogen selenide + 3 NADP+ + 3 H2O <=> Selenite + 3 NADPH + 5 H+ (R03596, EC 1.8.1.9). Catalysed by thioredoxin reductase (NADPH): P0L94_00475, P0L94_12225, trxB (P0L94_14125).
Methylselenic acid => Methaneselenol. 2 NADPH + 2 H+ + Methylselenic acid <=> 2 NADP+ + 2 H2O + Methaneselenol (R09372, EC 1.8.1.9). Catalysed by thioredoxin reductase (NADPH): P0L94_00475, P0L94_12225, trxB.
